Organism: Kingella kingae NCTC10529, genome GCF_900475905.1 (Betaproteobacteria); 1 of 46 orthologous groups of one pathway present.

- Cas1, CRISPR-Cas system-associated integrase Cas1 (COG1518): DQN52_RS04110 (WP_003785243.1, 304 aa)
Not found in this genome: Cas3 (COG1203), Csm5 (COG1332), Cmr4 (COG1336), Csm3 (COG1337), Cas2 (COG1343), Cas10 (COG1353), Cmr1 (COG1367), Csm2 (COG1421), Cas4 (COG1468), Csx1 (COG1517), Csm4 (COG1567), Cas6 (COG1583), Cmr6 (COG1604), Cas5 (COG1688), Cmr3 (COG1769), Cas7 (COG1857), Cas3 (COG2254), Cmr5 (COG3337), Csa3 (COG3415), Cas9 (COG3513), Cas7 (COG3649), Csm6 (COG4006), Cas4 (COG4343), Cas6a (COG5551), Cas10d (COG5930), Cas12a (COG5931), Cas3f (COG5932), Cas5f (COG5933), Cas6e (COG5934), Cas6f (COG5935), Cas7f (COG5936), Cas8a4 (COG5937), Cas8b1 (COG5938), Cas8b2 (COG5939), Cas8b3 (COG5940), Cas8c (COG5941), Cas8e (COG5942), Cas8f (COG5943), Cas8g1 (COG5944), Csb1gr7 (COG5945), Csb5gr5 (COG5946), Csc1gr5 (COG5947), Csc2gr7 (COG5948), Cse2gr11 (COG5949), Csx10gr5 (COG5950)

Pathway or system: CRISPR-Cas system.
